Acetyl-CoA biosynthesis in Rahnella sikkimica

Class: Metabolic intermediate biosynthesis. Proteins placed by automatic annotation (unreviewed entries).

Sub-pathway: acetyl-CoA from acetate
Step 1 of 2: acetate kinase (EC 2.7.2.1). Genes: ackA (BV494_01575, A0A2L1UL85)
  acetate + ATP = acetyl phosphate + ADP [RHEA:11352]
Step 2 of 2: phosphate acetyltransferase (EC 2.3.1.8). Genes: BV494_01570 (A0A2L1UL90)
  acetyl-CoA + phosphate = acetyl phosphate + CoA [RHEA:19521]
